Organism: Streptomyces mutabilis. Proteins placed by automatic annotation (unreviewed entries).

Member: apolipoprotein N-acyltransferase (EC 2.3.1.269). Genes: lnt (FM21_11575, A0A086N6C7), lnt (FM21_12940, A0A086N727)
  N-terminal S-1,2-diacyl-sn-glyceryl-L-cysteinyl-[lipoprotein] + a glycerophospholipid = N-acyl-S-1,2-diacyl-sn-glyceryl-L-cysteinyl-[lipoprotein] + a 2-acyl-sn-glycero-3-phospholipid + H(+) [RHEA:48228]

Pathway: lipoprotein biosynthesis (N-acyl transfer) (protein modification) in Streptomyces mutabilis.
